FAD biosynthesis in Varunaivibrio sulfuroxidans

Class: Cofactor biosynthesis. Proteins placed by automatic annotation (unreviewed entries).

Sub-pathway: FAD from FMN
Step 1 of 1: FAD synthase (EC 2.7.7.2); riboflavin kinase (EC 2.7.1.26). Genes: EDD55_11087 (A0A4R3J5P1)
  FMN + ATP + H(+) = FAD + diphosphate [RHEA:17237]
  riboflavin + ATP = FMN + ADP + H(+) [RHEA:14357]
